Vesicle trafficking > Golgi-ER retrograde trafficking > vesicle tethering > DSL1 tethering complex > component MIP1
Utricularia gibba, MapMan bin assignment (PLAZA 5.0)

Identifier: 22.2.3.2.2
Parent bin: Vesicle trafficking > Golgi-ER retrograde trafficking > vesicle tethering > DSL1 tethering complex

Genes assigned to this bin (1):
- unitig_8.g4607
